One subsystem of EMBL GEMs Aurantimonas manganoxydans SI85 9A1, a genome-scale metabolic model of Aurantimonas manganoxydans SI85 9A1: 14 reactions and 14 genes.
The model file names no subsystems; reactions are grouped by the subsystem or pathway that their identifiers have in BiGG, VMH, KEGG or MetaCyc, so a group may be only a fragment of its pathway.

1. Glucose 6-phosphate dehydrogenase, EC 1.1.1.49
   D-Glucose 6-phosphate + NADP+ <-> 6-phospho-D-glucono-1,5-lactone + H+ + NADPH  (cytosol)
   Genes: WP_009208240.1

2. 6-phosphogluconolactonase, EC 3.1.1.31
   6-phospho-D-glucono-1,5-lactone + H2O -> 6-Phospho-D-gluconate + H+  (cytosol)
   Genes: WP_009208239.1

3. 6-phosphogluconate dehydratase, EC 4.2.1.12
   6-Phospho-D-gluconate -> 2-Dehydro-3-deoxy-D-gluconate 6-phosphate + H2O  (cytosol)
   Genes: WP_009208238.1 or WP_009209337.1

4. 2-dehydro-3-deoxy-phosphogluconate aldolase, EC 4.1.2.55
   2-Dehydro-3-deoxy-D-gluconate 6-phosphate -> Glyceraldehyde 3-phosphate + Pyruvate  (cytosol)
   Genes: WP_009208474.1

5. Transaldolase, EC 2.2.1.2
   Glyceraldehyde 3-phosphate + Sedoheptulose 7-phosphate <-> D-Erythrose 4-phosphate + D-Fructose 6-phosphate  (cytosol)
   Genes: WP_040326267.1

6. Sedoheptulose 1,7-bisphosphate D-glyceraldehyde-3-phosphate-lyase, EC 4.1.2.13
   Sedoheptulose 1,7-bisphosphate <-> Dihydroxyacetone phosphate + D-Erythrose 4-phosphate  (cytosol)
   Genes: WP_009208348.1

7. Transketolase, EC 2.2.1.1
   D-Erythrose 4-phosphate + D-Xylulose 5-phosphate <-> D-Fructose 6-phosphate + Glyceraldehyde 3-phosphate  (cytosol)
   Genes: WP_009208347.1 or WP_009208513.1

8. Transketolase, EC 2.2.1.1
   Alpha-D-Ribose 5-phosphate + D-Xylulose 5-phosphate <-> Glyceraldehyde 3-phosphate + Sedoheptulose 7-phosphate  (cytosol)
   Genes: WP_009208347.1 or WP_009208513.1

9. Phosphofructokinase (s7p), EC 2.7.1.11
   ATP + Sedoheptulose 7-phosphate -> ADP + H+ + Sedoheptulose 1,7-bisphosphate  (cytosol)

10. Phosphogluconate dehydrogenase, EC 1.1.1.44
   6-Phospho-D-gluconate + NADP+ -> CO2 + NADPH + D-Ribulose 5-phosphate  (cytosol)
   Genes: WP_009210986.1

11. Ribulose 5-phosphate 3-epimerase, EC 5.1.3.1
   D-Ribulose 5-phosphate <-> D-Xylulose 5-phosphate  (cytosol)
   Genes: WP_009208352.1

12. Ribose-5-phosphate isomerase, EC 5.3.1.6
   Alpha-D-Ribose 5-phosphate <-> D-Ribulose 5-phosphate  (cytosol)
   Genes: WP_009209896.1 or WP_009211312.1

13. Glucose 6 phosphate isomerase, EC 5.3.1.9
   D-Glucose 6-phosphate <-> Beta D glucose 6 phosphate  (cytosol)
   Genes: WP_081451315.1

14. Beta-D-Glucose-6-phosphate NADP+ 1-oxoreductase, EC 1.1.1.49
   NADP+ + Beta D glucose 6 phosphate -> 6-phospho-D-glucono-1,5-lactone + H+ + NADPH  (cytosol)
   Genes: WP_009208240.1

Subsystem: Pentose phosphate pathway